Protein biosynthesis > organelle machinery > plastidial ribosome > large ribosomal subunit proteome > component psPSRP5
Salvia bowleyana, MapMan bin assignment (PLAZA 5.0)

Identifier: 17.7.2.1.32
Parent bin: Protein biosynthesis > organelle machinery > plastidial ribosome > large ribosomal subunit proteome

Genes assigned to this bin (1):
- SalBow6G5728
